Pathway: Monobactam biosynthesis - Desulforamulus ruminis
KEGG pathway dru00261
Organism: Desulforamulus ruminis (Prokaryotes > Bacteria > Clostridia > Desulforamulus)
Genes are placed on KEGG's reference pathway by orthology. The organism may not use every step.
Class: Metabolism > Biosynthesis of other secondary metabolites

Reactions
L-Aspartate => 4-Phospho-L-aspartate. ATP + L-Aspartate <=> ADP + 4-Phospho-L-aspartate (R00480, EC 2.7.2.4). Catalysed by aspartate kinase: Desru_1918, Desru_2926.
Sulfate => Adenylyl sulfate. ATP + Sulfate <=> Diphosphate + Adenylyl sulfate (R00529, EC 2.7.7.4). Catalysed by sulfate adenylyltransferase: Desru_3378.
Pyruvate + L-Aspartate 4-semialdehyde => (2S,4S)-4-Hydroxy-2,3,4,5-tetrahydrodipicolinate. L-Aspartate 4-semialdehyde + Pyruvate <=> (2S,4S)-4-Hydroxy-2,3,4,5-tetrahydrodipicolinate + H2O (R10147, EC 4.3.3.7). Catalysed by 4-hydroxy-tetrahydrodipicolinate synthase: Desru_1919.
(2S,4S)-4-Hydroxy-2,3,4,5-tetrahydrodipicolinate => 2,3,4,5-Tetrahydrodipicolinate. 2,3,4,5-Tetrahydrodipicolinate + NAD+ + H2O <=> (2S,4S)-4-Hydroxy-2,3,4,5-tetrahydrodipicolinate + NADH + H+ (R04198, EC 1.17.1.8). Catalysed by 4-hydroxy-tetrahydrodipicolinate reductase: Desru_1914.
(2S,4S)-4-Hydroxy-2,3,4,5-tetrahydrodipicolinate => 2,3,4,5-Tetrahydrodipicolinate. 2,3,4,5-Tetrahydrodipicolinate + NADP+ + H2O <=> (2S,4S)-4-Hydroxy-2,3,4,5-tetrahydrodipicolinate + NADPH + H+ (R04199, EC 1.17.1.8). Catalysed by 4-hydroxy-tetrahydrodipicolinate reductase: Desru_1914.
(S)-4-Hydroxymandelate => 4-Hydroxyphenylglyoxylate. (S)-4-Hydroxymandelate + Oxygen <=> 4-Hydroxyphenylglyoxylate + Hydrogen peroxide (R06633, EC 1.1.3.46). Catalysed by 4-hydroxymandelate oxidase: Desru_2825.

Other genes on the map
Desru_1917: aspartate-semialdehyde dehydrogenase [K00133; EC 1.2.1.11]
